Vitamin B2 metabolism in Collinsella tanakaei YIT 12063
Subsystem of AGORA2 Collinsella tanakaei YIT 12063, a genome-scale metabolic model of Collinsella tanakaei YIT 12063, version 2.01. It holds 6 reactions and 5 genes.

1. GTP cyclohydrolase II, EC 3.5.4.25
   GTP + 3 H2O -> 2,5-Diamino-6-hydroxy-4-(5-phosphoribosylamino)-pyrimidine + Formate + 2 H+ + Diphosphate  (cytosol)
   Genes: 742742.3.1043.peg

2. GTP cyclohydrolase II (25drapp), EC 3.5.4.25
   GTP + 3 H2O -> 2,5-Diamino-6-(ribosylamino)-4-(3H)-pyrimidinone 5-phosphate + Formate + 2 H+ + Diphosphate  (cytosol)
   Genes: 742742.3.peg.1043

3. GTP diphosphokinase, EC 2.7.6.5
   ATP + GTP -> AMP + Guanosine 3-diphosphate 5-triphosphate + H+  (cytosol)
   Genes: g.27481.CDS.2052

4. 5-Nucleotidase (dTMP), EC 3.1.3.35, 3.1.3.5, 3.1.3.89
   H2O + NMN -> phosphate + N-Ribosylnicotinamide  (cytosol)
   Genes: g.27481.CDS.2077

5. Riboflavin Kinase, EC 2.7.1.26
   ATP + Riboflavin -> ADP + FMN + H+  (cytosol)
   Genes: 742742.3.498_17_19.peg

6. FMN Adenylyltransferase, EC 2.7.7.2
   ATP + FMN + H+ -> FAD + Diphosphate  (cytosol)
   Genes: 742742.3.498_17_19.peg

Genes: 742742.3.498_17_19.peg, 742742.3.1043.peg, 742742.3.peg.1043, g.27481.CDS.2052, g.27481.CDS.2077